Glycolysis / Gluconeogenesis in unclassified Negativibacillus (metagenomic species pangenome msp_1902)
Subsystem of Gut microbiome atlas model msp_1902, a genome-scale metabolic model of unclassified Negativibacillus (metagenomic species pangenome msp_1902). It holds 10 reactions.
The model file names no subsystems; reactions are grouped by the subsystem or pathway that their identifiers have in BiGG, VMH, KEGG or MetaCyc, so a group may be only a fragment of its pathway.

- 2-Phospho-D-glycerate ⇌ H2O + Phosphoenolpyruvate in the cytosol. 2-Phospho-D-glycerate hydro-lyase (EC 4.2.1.11), no gene assigned.
- ADP + Phosphoenolpyruvate → ATP + Pyruvate in the cytosol. ATP:pyruvate O2-phosphotransferase (EC 2.7.1.40), no gene assigned.
- CoA + Pyruvate + 2 Oxidizedferredoxin → CO2 + Acetyl-CoA + 2 H+ + 2 Reducedferredoxin in the cytosol. pyruvate:ferredoxin 2-oxidoreductase (CoA-acetylating) (EC 1.2.7.1), no gene assigned.
- NAD + Ethanol ⇌ NADH + H+ + Acetaldehyde in the cytosol. Ethanol:NAD+ oxidoreductase (EC 1.1.1.1, 1.1.1.71), no gene assigned.
- Glucose-1-phosphate ⇌ D-glucose-6-phosphate in the cytosol. alpha-D-Glucose 1-phosphate 1,6-phosphomutase (EC 5.4.2.2, 5.4.2.5), no gene assigned.
- Glyceraldehyde3-phosphate ⇌ Glycerone-phosphate in the cytosol. D-Glyceraldehyde-3-phosphate ketol-isomerase (EC 5.3.1.1), no gene assigned.
- NAD + Phosphate + Glyceraldehyde3-phosphate ⇌ NADH + 1,3-Bisphospho-D-glycerate in the cytosol. D-Glyceraldehyde-3-phosphate:NAD+ oxidoreductase(phosphorylating) (EC 1.2.1.12, 1.2.1.13, 1.2.1.59), no gene assigned.
- ADP + 1,3-Bisphospho-D-glycerate → ATP + H+ + 3-Phosphoglycerate in the cytosol. ATP:3-phospho-D-glycerate 1-phosphotransferase (EC 2.7.2.3), no gene assigned.
- 2-Phospho-D-glycerate ⇌ 3-Phosphoglycerate in the cytosol. 2-Phospho-D-glycerate 2,3-phosphomutase (EC 5.4.2.1, 5.4.2.4), no gene assigned.
- ATP + beta-D-Glucose → ADP + beta-D-Glucose 6-phosphate in the cytosol. ATP:D-glucose 6-phosphotransferase (EC 2.7.1.1, 2.7.1.2), no gene assigned.